Organism: Miscanthus sinensis
Source: MapMan bin assignment (PLAZA 5.0)

Genes assigned to this bin (13):
Misin01G058700 Misin01G506900 Misin02G045600 Misin02G071400 Misin02G485400 Misin03G250600 Misin04G278900 Misin04G279000 Misin07G056600 Misin08G059400 Misin17G211300 Misin18G219200 Misin19G221300

MapMan bin: Solute transport > primary active transport > P-type ATPase superfamily > P4 family > phospholipid flippase complex > regulatory component ALIS
Identifier: 24.1.2.4.1.2
Parent bin: Solute transport > primary active transport > P-type ATPase superfamily > P4 family > phospholipid flippase complex
